Organism: Desulfotignum phosphitoxidans DSM 13687. Proteins placed by automatic annotation (unreviewed entries).

Sub-pathway: (S)-tetrahydrodipicolinate from L-aspartate
Step 1 of 4: aspartate kinase (EC 2.7.2.4). Genes: apk (Dpo_1c08620, S0G470), lysC (Dpo_1c01920, S0G7N9)
  L-aspartate + ATP = 4-phospho-L-aspartate + ADP [RHEA:23776]
Step 2 of 4: aspartate-semialdehyde dehydrogenase (EC 1.2.1.11). Genes: asd (Dpo_1c08220, S0G8A2)
  L-aspartate 4-semialdehyde + phosphate + NADP(+) = 4-phospho-L-aspartate + NADPH + H(+) [RHEA:24284]
Step 3 of 4: 4-hydroxy-tetrahydrodipicolinate synthase (EC 4.3.3.7). Genes: dapA (Dpo_4c04030, S0G650)
  L-aspartate 4-semialdehyde + pyruvate = (2S,4S)-4-hydroxy-2,3,4,5-tetrahydrodipicolinate + H2O + H(+) [RHEA:34171]

Sub-pathway: LL-2,6-diaminopimelate from (S)-tetrahydrodipicolinate (aminotransferase route)
Step 1 of 1: LL-diaminopimelate aminotransferase (EC 2.6.1.83). Genes: dapL (Dpo_10c00920, S0FY63)
  (2S,6S)-2,6-diaminopimelate + 2-oxoglutarate = (S)-2,3,4,5-tetrahydrodipicolinate + L-glutamate + H2O + H(+) [RHEA:23988]

Sub-pathway: DL-2,6-diaminopimelate from LL-2,6-diaminopimelate
Step 1 of 1: diaminopimelate epimerase (EC 5.1.1.7). Genes: dapF (Dpo_1c00810, S0G7I9)
  (2S,6S)-2,6-diaminopimelate = meso-2,6-diaminopimelate [RHEA:15393]

Pathway: L-lysine biosynthesis via DAP pathway (amino-acid biosynthesis) in Desulfotignum phosphitoxidans DSM 13687.
